Organism: Paenibacillus mucilaginosus 3016. Proteins placed by automatic annotation (unreviewed entries).

Sub-pathway: L-cysteine from L-serine
Step 1 of 2: serine O-acetyltransferase (EC 2.3.1.30). Genes: PM3016_4467 (H6NAX6), PM3016_3916 (H6NFS7), PM3016_7090 (H6NS43)
  L-serine + acetyl-CoA = O-acetyl-L-serine + CoA [RHEA:24560]
Step 2 of 2: cysteine synthase (EC 2.5.1.47). Genes: PM3016_6421 (H6NGG9), PM3016_4950 (H6NLW7), PM3016_7114 (H6NSE3)
  O-acetyl-L-serine + hydrogen sulfide = L-cysteine + acetate [RHEA:14829]

Pathway: L-cysteine biosynthesis (amino-acid biosynthesis) in Paenibacillus mucilaginosus 3016.
